A KEGG organism pathway
Organism: Pseudomonas fakonensis (Prokaryotes > Bacteria > other Gammaproteobacteria > Pseudomonas)
Genes are placed on KEGG's reference pathway by orthology. The organism may not use every step.

[Interactions and regulation (reference wiring, genes placed by orthology)]
The complex of KSS94_24795 [chpC] + KSS94_24810 [pilI] + KSS94_24805 [pilJ] + KSS94_24800 [chpA] activates pilH and pilG by phosphorylation.
crp/KSS94_05315 [crp] represses expression of fleQ.
KSS94_07550 [sagS] activates KSS94_19160 [hptB] by phosphorylation.
KSS94_19160 [hptB] activates KSS94_19165 [hsbR] by phosphorylation.
KSS94_19165 [hsbR] inhibits KSS94_19170 [hsbA] by phosphorylation.
KSS94_19170 [hsbA] inhibits flgM.
flgM inhibits KSS94_19095 [fliA].
KSS94_18160 [two-component system, sensor histidine kinase] activates KSS94_19160 [hptB] by phosphorylation.
KSS94_03305 [ladS] activates KSS94_06415 [barA].
KSS94_06415 [barA] activates uvrY by phosphorylation.
csrA represses expression of tagF group (tagF, tssM, tssK, tagH, tssA, tssB, tssC, tssG, tssH, KSS94_01435 [ppkA], KSS94_01430 [stp1], KSS94_14525 [stp1], KSS94_23455 [hcp], KSS94_01380 [hcp], KSS94_14630 [hcp]) and KSS94_04560 [algA]/KSS94_08465 [pslH].
The complex of KSS94_21215 [wspA] + KSS94_21210 [wspB]/KSS94_21200 [wspD] + KSS94_21195 [wspE] activates KSS94_21185 [wspR] and KSS94_21190 [wspF] by phosphorylation.
KSS94_21190 [wspF] inhibits KSS94_21215 [wspA].
KSS94_23935 [retS] inhibits KSS94_06415 [barA].
3',5'-Cyclic diGMP activates KSS94_04605 [alg44].
3',5'-Cyclic diGMP inhibits fleQ.
fleQ represses expression of KSS94_04560 [algA]/KSS94_08465 [pslH].

[Genes]
KSS94_24805: type IV pili methyl-accepting chemotaxis transducer N-terminal domain-containing protein [K02660]
KSS94_24810: chemotaxis protein CheW [K02659]
KSS94_24800: Hpt domain-containing protein [K06596]
KSS94_24795: chemotaxis protein CheW [K06598]
pilH (KSS94_24815): twitching motility response regulator PilH [K02658]
pilG (KSS94_24820): twitching motility response regulator PilG [K02657]
cpdA (KSS94_24395): 3',5'-cyclic-AMP phosphodiesterase [K03651; EC 3.1.4.53]
crp (KSS94_02405): cAMP-activated global transcriptional regulator CRP [K10914]
KSS94_05315: Crp/Fnr family transcriptional regulator [K10914]
fleQ (KSS94_19215): transcriptional regulator FleQ [K10941]
trpE (KSS94_02380): anthranilate synthase component I [K01657; EC 4.1.3.27]
KSS94_02385: aminodeoxychorismate/anthranilate synthase component II [K01658; EC 4.1.3.27]
KSS94_06415: response regulator [K07678; EC 2.7.13.3]
KSS94_03305: hybrid sensor histidine kinase/response regulator [K20971]
KSS94_23935: response regulator [K20972]
uvrY (KSS94_17420): UvrY/SirA/GacA family response regulator transcription factor [K07689]
csrA (KSS94_11190): carbon storage regulator CsrA [K03563]
csrA (KSS94_19485): carbon storage regulator CsrA [K03563]
KSS94_07550: response regulator [K20973; EC 2.7.13.3]
KSS94_18160: response regulator [K20974; EC 2.7.13.3]
KSS94_19160: Hpt domain-containing protein [K20976]
KSS94_19165: fused response regulator/phosphatase [K20977]
KSS94_19170: STAS domain-containing protein [K20978]
flgM (KSS94_19375): flagellar biosynthesis anti-sigma factor FlgM [K02398]
KSS94_19095: RNA polymerase sigma factor FliA [K02405]
KSS94_01435: serine/threonine-protein kinase [K11912; EC 2.7.11.1]
KSS94_01430: protein phosphatase 2C domain-containing protein [K11915; EC 3.1.3.16]
KSS94_14525: serine/threonine-protein phosphatase [K11915; EC 3.1.3.16]
tagF (KSS94_01425): type VI secretion system-associated protein TagF [K11890]
tssM (KSS94_01420): type VI secretion system membrane subunit TssM [K11891]
tssM (KSS94_14530): type VI secretion system membrane subunit TssM [K11891]
tssK (KSS94_01410): type VI secretion system baseplate subunit TssK [K11893]
tssK (KSS94_14540): type VI secretion system baseplate subunit TssK [K11893]
tagH (KSS94_01400): type VI secretion system-associated FHA domain protein TagH [K11913]
tssA (KSS94_01395): type VI secretion system protein TssA [K11902]
tssB (KSS94_01390): type VI secretion system contractile sheath small subunit [K11901]
tssB (KSS94_14620): type VI secretion system contractile sheath small subunit [K11901]
tssC (KSS94_01385): type VI secretion system contractile sheath large subunit [K11900]
tssC (KSS94_14615): type VI secretion system contractile sheath large subunit [K11900]
KSS94_23455: Hcp family type VI secretion system effector [K11903]
KSS94_01380: type VI secretion system tube protein Hcp [K11903]
KSS94_14630: Hcp family type VI secretion system effector [K11903]
tssG (KSS94_01365): type VI secretion system baseplate subunit TssG [K11895]
tssG (KSS94_14570): type VI secretion system baseplate subunit TssG [K11895]
tssH (KSS94_01360): type VI secretion system ATPase TssH [K11907]
tssH (KSS94_14565): type VI secretion system ATPase TssH [K11907]
KSS94_21215: methyl-accepting chemotaxis protein [K13487]
KSS94_21195: hybrid sensor histidine kinase/response regulator [K13490]
KSS94_21210: chemotaxis protein CheW [K13488]
KSS94_21200: chemotaxis protein CheW [K13489]
KSS94_21190: chemotaxis response regulator protein-glutamate methylesterase [K13491; EC 3.1.1.61]
KSS94_21185: PleD family two-component system response regulator [K11444; EC 2.7.7.65]
KSS94_23585: diguanylate cyclase [K21021; EC 2.7.7.65]
KSS94_14260: EAL domain-containing protein [K21023; EC 2.7.7.65]
KSS94_05080: EAL domain-containing protein [K21024; EC 3.1.4.52]
KSS94_04560: mannose-1-phosphate guanylyltransferase/mannose-6-phosphate isomerase [K16011; EC 2.7.7.13, 5.3.1.8]
KSS94_08465: glycosyltransferase family 4 protein [K21001]
KSS94_04605: alginate biosynthesis protein Alg44 [K19291; EC 2.4.1.33]

The pathway described above: Biofilm formation - Pseudomonas aeruginosa - Pseudomonas fakonensis
KEGG pathway pfak02025
Class: Cellular Processes > Cellular community - prokaryotes
